A KEGG organism pathway
Organism: Paenibacillus cellulosilyticus (Prokaryotes > Bacteria > Bacilli > Paenibacillus)
Genes are placed on KEGG's reference pathway by orthology. The organism may not use every step.

[Reaction sequence 1 (genes listed for only part of it)]
1) Tetrahydrofolate <=> 5,10-Methylenetetrahydrofolate. 5,10-Methylenetetrahydrofolate + Glycine + H2O <=> Tetrahydrofolate + L-Serine (R00945, EC 2.1.2.1). Catalysed by glycine hydroxymethyltransferase: HUB94_27395.
2) 5,10-Methylenetetrahydrofolate <=> 5,10-Methenyltetrahydrofolate. 5,10-Methylenetetrahydrofolate + NADP+ <=> 5,10-Methenyltetrahydrofolate + NADPH (R01220, EC 1.5.1.5). Catalysed by methylenetetrahydrofolate dehydrogenase (NADP+) / methenyltetrahydrofolate cyclohydrolase: HUB94_25275, folD (HUB94_13540).
3) 5,10-Methenyltetrahydrofolate <=> 10-Formyltetrahydrofolate. 5,10-Methenyltetrahydrofolate + H2O <=> 10-Formyltetrahydrofolate + H+ (R01655, EC 3.5.4.9). Catalysed by methylenetetrahydrofolate dehydrogenase (NADP+) / methenyltetrahydrofolate cyclohydrolase: HUB94_25275, folD.
4) 10-Formyltetrahydrofolate <=> Tetrahydrofolate. Reaction R00943. No gene is listed for this step.

[Further reactions]
5-Methyltetrahydrofolate <=> Tetrahydrofolate. 5-Methyltetrahydrofolate + L-Homocysteine <=> Tetrahydrofolate + L-Methionine (R00946, EC 2.1.1.13). Catalysed by 5-methyltetrahydrofolate--homocysteine methyltransferase: metH (HUB94_14730).
Tetrahydrofolate <=> 5,10-Methylenetetrahydrofolate. [Protein]-S8-aminomethyldihydrolipoyllysine + Tetrahydrofolate <=> Dihydrolipoylprotein + 5,10-Methylenetetrahydrofolate + Ammonia (R04125, EC 2.1.2.10). Catalysed by glycine cleavage system T protein (aminomethyltransferase): gcvT (HUB94_05125).
5,10-Methylenetetrahydrofolate <=> Dihydrofolate. dUMP + 5,10-Methylenetetrahydrofolate <=> Dihydrofolate + dTMP (R02101, EC 2.1.1.45). Catalysed by thymidylate synthase: HUB94_14915.
Dihydrofolate <=> Tetrahydrofolate. Tetrahydrofolate + NAD+ <=> Dihydrofolate + NADH + H+ (R00936, EC 1.5.1.3). Catalysed by dihydrofolate reductase: HUB94_14920.
Dihydrofolate <=> Tetrahydrofolate. Tetrahydrofolate + NADP+ <=> Dihydrofolate + NADPH + H+ (R00939, EC 1.5.1.3). Catalysed by dihydrofolate reductase: HUB94_14920.
5,10-Methenyltetrahydrofolate => Folinic acid. Folinic acid <=> 5,10-Methenyltetrahydrofolate + H2O (R02300, EC 2.1.2.10). Catalysed by glycine cleavage system T protein (aminomethyltransferase): gcvT.
Folinic acid => 5,10-Methenyltetrahydrofolate. ATP + Folinic acid + H+ <=> ADP + Orthophosphate + 5,10-Methenyltetrahydrofolate (R02301, EC 6.3.3.2). Catalysed by 5-formyltetrahydrofolate cyclo-ligase: HUB94_23580.
5,10-Methenyltetrahydrofolate => Tetrahydrofolate. 5'-Phosphoribosylglycinamide + 5,10-Methenyltetrahydrofolate + H2O <=> 5'-Phosphoribosyl-N-formylglycinamide + Tetrahydrofolate (R04326, EC 2.1.2.2). Catalysed by phosphoribosylglycinamide formyltransferase 1: HUB94_06235, purN (HUB94_11830).
10-Formyltetrahydrofolate => Tetrahydrofolate. 10-Formyltetrahydrofolate + H2O <=> Formate + Tetrahydrofolate (R00944, EC 3.5.1.10). Catalysed by formyltetrahydrofolate deformylase: purU (HUB94_22360).
10-Formyltetrahydrofolate => Tetrahydrofolate. L-Methionyl-tRNA + 10-Formyltetrahydrofolate <=> Tetrahydrofolate + N-Formylmethionyl-tRNA (R03940, EC 2.1.2.9). Catalysed by methionyl-tRNA formyltransferase: HUB94_00605.
10-Formyltetrahydrofolate <=> Tetrahydrofolate. 10-Formyltetrahydrofolate + 5'-Phosphoribosylglycinamide <=> Tetrahydrofolate + 5'-Phosphoribosyl-N-formylglycinamide (R04325, EC 2.1.2.2). Catalysed by phosphoribosylglycinamide formyltransferase 1: HUB94_06235, purN.
10-Formyltetrahydrofolate <=> Tetrahydrofolate. 10-Formyltetrahydrofolate + 1-(5'-Phosphoribosyl)-5-amino-4-imidazolecarboxamide <=> Tetrahydrofolate + 1-(5'-Phosphoribosyl)-5-formamido-4-imidazolecarboxamide (R04560, EC 2.1.2.3). Catalysed by phosphoribosylaminoimidazolecarboxamide formyltransferase / IMP cyclohydrolase: purH (HUB94_06245).
Folate => Tetrahydrofolate. Tetrahydrofolate + 2 NAD+ <=> Folate + 2 NADH + 2 H+ (R00937, EC 1.5.1.3). Catalysed by dihydrofolate reductase: HUB94_14920.
Folate => Tetrahydrofolate. Tetrahydrofolate + 2 NADP+ <=> Folate + 2 NADPH + 2 H+ (R00940, EC 1.5.1.3). Catalysed by dihydrofolate reductase: HUB94_14920.
Folate <=> Dihydrofolate. Dihydrofolate + NAD+ <=> Folate + NADH + H+ (R02235, EC 1.5.1.3). Catalysed by dihydrofolate reductase: HUB94_14920.
Folate <=> Dihydrofolate. Dihydrofolate + NADP+ <=> Folate + NADPH + H+ (R02236, EC 1.5.1.3). Catalysed by dihydrofolate reductase: HUB94_14920.

The pathway described above: One carbon pool by folate - Paenibacillus cellulosilyticus
KEGG pathway pcel00670
Class: Metabolism > Metabolism of cofactors and vitamins

[Modules complete in this genome]
Tetrahydrofolate biosynthesis, GTP => THF (M00126)
Glycine cleavage system (M00621)
